Complex: Predicted complex ARMH3-EVA1A-GYPA-HYKK and others
Organism: Homo sapiens
Complex Portal accession: CPX-25523

Components:
- HYKK (Hydroxylysine kinase, UniProt A2RU49)
- IFRD1 (Interferon-related developmental regulator 1, UniProt O00458)
- ZNF292 (Zinc finger protein 292, UniProt O60281)
- GYPA (Glycophorin-A, UniProt P02724)
- ARMH3 (Armadillo-like helical domain-containing protein 3, UniProt Q5T2E6)
- EVA1A (Protein eva-1 homolog A, UniProt Q9H8M9)

hu.MAP: huMAP3_06279.1
Evidence: machine learning method evidence used in automatic assertion (ECO:0008004)